Coenzyme metabolism > FMN/FAD biosynthesis > FMN hydrolase
Glycine max, MapMan bin assignment (PLAZA 5.0)

Identifier: 7.10.10
Parent bin: Coenzyme metabolism > FMN/FAD biosynthesis

Genes assigned to this bin (2):
- LOC100527586 (uncharacterized LOC100527586)
- LOC100790345 (uncharacterized LOC100790345)
